Pathway: Exopolysaccharide biosynthesis - Nitratireductor thuwali
KEGG pathway ntu00543
Organism: Nitratireductor thuwali (Prokaryotes > Bacteria > Alphaproteobacteria > Nitratireductor)
Projected from a reference pathway through KEGG orthologs, so not all of it need apply to this organism.
Class: Metabolism > Glycan biosynthesis and metabolism

Genes:
  cysE (NTH_04101): serine O-acetyltransferase [K00640; EC 2.3.1.30]
